Clusters of the STRING functional association network
Organism: Thermococcus kodakarensis KOD1

RNA polymerase: rpoP, TK_RS05320, rpoH, rpoL, rpoK, rpoN, rpoD, TK_RS08485
Mixed, incl. Nucleotide catabolic process, and ABC transporter, permease: TK_RS01675, TK_RS01680, TK_RS01685, TK_RS01690, TK_RS01695, TK_RS12100, TK_RS01700, TK_RS01705, TK_RS01710, TK_RS01715, minD, TK_RS01725, TK_RS01730, deoA, TK_RS02440, TK_RS03240, TK_RS12340, TK_RS03250, TK_RS03255, TK_RS03260, udp, TK_RS10540, deoC, TK_RS10550
Mostly uncharacterized, incl. Clp protease, and Band 7 domain: TK_RS01675, TK_RS01680, TK_RS01685, TK_RS01690, TK_RS01695, TK_RS12100, TK_RS01700, TK_RS01705, TK_RS01710, TK_RS01715, minD, TK_RS01725, TK_RS01730
Mixed, incl. HhH-GPD domain, and Large family of predicted nucleotide-binding domains: TK_RS01690, TK_RS01695, TK_RS12100, TK_RS01700, TK_RS01705
Mixed, incl. Clp protease, and Band 7 domain: TK_RS01710, TK_RS01715, minD, TK_RS01725, TK_RS01730
Mixed, incl. Nucleotide catabolic process, and ABC transporter, permease: deoA, TK_RS02440, TK_RS03240, TK_RS12340, TK_RS03250, TK_RS03255, TK_RS03260, udp, TK_RS10540, deoC, TK_RS10550
ABC transporter, permease, and ABC transporters: TK_RS03240, TK_RS12340, TK_RS03250, TK_RS03255, TK_RS03260
Mostly uncharacterized, incl. tRNA methylation, and Iron-sulfur: TK_RS00035, TK_RS00040, TK_RS00045, TK_RS00050, TK_RS00055, TK_RS00060, TK_RS00345, cas4, TK_RS00355, taw2, TK_RS02910, TK_RS02915, TK_RS02920, TK_RS02925, TK_RS05930, TK_RS05935, TK_RS05940, TK_RS08290, TK_RS08295, TK_RS08300, TK_RS08305, TK_RS08310, TK_RS08315, TK_RS08320, TK_RS08325, cetZ, TK_RS08335, taw1, TK_RS12125, taw3-2, TK_RS11165, taw22, TK_RS11175, TK_RS11185
Mixed, incl. S-adenosyl-L-methionine, and Triterpenoid metabolic process: TK_RS00345, cas4, TK_RS00355, taw2, TK_RS08290, TK_RS08295, TK_RS08300, TK_RS08305, TK_RS08310, TK_RS08315, TK_RS08320, TK_RS08325, cetZ, TK_RS08335, taw1, TK_RS12125, taw3-2
Mixed, incl. Triterpenoid metabolic process, and Tubulin/FtsZ, GTPase domain: TK_RS08290, TK_RS08295, TK_RS08300, TK_RS08305, TK_RS08310, TK_RS08315, TK_RS08320, TK_RS08325, cetZ, TK_RS08335
Mixed, incl. Class III signal peptide: TK_RS08295, TK_RS08305, TK_RS08310, TK_RS08315, TK_RS08320
Mixed, incl. tRNA (guanine) methyltransferase activity, and YjbQ-like superfamily: TK_RS00035, TK_RS00040, TK_RS00045, TK_RS00050, TK_RS00055, TK_RS00060, TK_RS05930, TK_RS05935, TK_RS05940, TK_RS11165, taw22, TK_RS11175, TK_RS11185
Mixed, incl. tRNA N1-guanine methylation, and Restriction endonuclease type II-like: TK_RS05930, TK_RS05935, TK_RS05940, TK_RS11165, taw22, TK_RS11175, TK_RS11185
Mixed, incl. YjbQ-like superfamily, and tRNA (guanine-N2-)-methyltransferase activity: TK_RS00035, TK_RS00040, TK_RS00045, TK_RS00050, TK_RS00055, TK_RS00060
Mixed, incl. Thil, AANH domain, and Terpenoid cyclases/protein prenyltransferase alpha-alpha toroid: TK_RS01800, TK_RS01805, TK_RS01810, thiI, TK_RS01820, TK_RS01825, TK_RS01830, TK_RS01835, vapB, TK_RS01845, TK_RS02535, TK_RS02540, crcB, TK_RS02550, TK_RS02555, TK_RS02565, TK_RS02570, TK_RS08435, TK_RS08440
Mixed, incl. Phosphatidic acid phosphatase type 2/haloperoxidase superfamily, and EF-G domain III/V-like: TK_RS01800, TK_RS02540, crcB, TK_RS02550, TK_RS02555, TK_RS02565, TK_RS02570
Thil, AANH domain, and Protein of unknown function DUF998: TK_RS01805, TK_RS01810, thiI, TK_RS01820, TK_RS01825
ATP hydrolysis activity, and Transmembrane: TK_RS09230, TK_RS09235, TK_RS09240, TK_RS09245, TK_RS11680
Mostly uncharacterized, incl. Peptidyl-diphthamide metabolic process, and Armadillo-type fold: dphB, TK_RS00790, TK_RS00795, TK_RS00800, TK_RS00805, TK_RS00810, TK_RS00815, TK_RS04835, TK_RS04840, TK_RS05740, TK_RS05750, bgaS, TK_RS08810, TK_RS08815, TK_RS09625, TK1922, TK_RS09630, TK_RS09635, TK_RS09640, TK_RS09645, TK_RS09650, dph2, TK_RS09660, TK_RS09665, TK_RS09670, TK_RS09675, TK_RS09680, TK_RS09685, TK_RS09690
Mostly uncharacterized, incl. Peptidyl-diphthamide metabolic process, and Glucosidase activity: dphB, TK_RS00790, TK_RS00795, TK_RS00800, TK_RS00805, TK_RS00810, TK_RS00815, TK_RS04835, bgaS, TK_RS08810, TK_RS08815, TK_RS09625, TK1922, TK_RS09630, TK_RS09635, TK_RS09640, TK_RS09645, TK_RS09650, dph2, TK_RS09660
Mostly uncharacterized, incl. Glucosidase activity, and PEGA: TK_RS00790, TK_RS00795, TK_RS00800, TK_RS00805, TK_RS00810, TK_RS00815, TK_RS04835, bgaS, TK_RS08810, TK_RS08815, TK_RS09650
Mixed, incl. Glucosidase activity, and Papain-like cysteine peptidase superfamily: TK_RS00815, TK_RS04835, bgaS, TK_RS08810, TK_RS08815, TK_RS09650
Mixed, incl. PEGA, and ABC transporter-like, conserved site: TK_RS00790, TK_RS00795, TK_RS00800, TK_RS00805, TK_RS00810
Mixed, incl. Encapsulin nanocompartment, and Transcription regulator PadR, N-terminal: TK1922, TK_RS09630, TK_RS09635, TK_RS09640, TK_RS09645
Basal transcription factors, and Pyrrolo-quinoline quinone repeat: tbp, TK_RS03600, TK_RS03875, TK_RS04570, tfe
Mixed, incl. NusB-like superfamily, and Recombinational repair: TK_RS09665, TK_RS09670, TK_RS09675, TK_RS09680, TK_RS09685, TK_RS09690
Mostly uncharacterized, incl. Protein of unknown function DUF257, and Zinc-finger: TK_RS00615, TK_RS00620, TK_RS12080, TK_RS00630, TK_RS02310, TK_RS02315, rgy, TK_RS08370, TK_RS08375, TK_RS08380, TK_RS08385, TK_RS08390, TK_RS08395, TK_RS11690, TK_RS10235, TK_RS10240, TK_RS10245, TK_RS10250, TK_RS11550, TK_RS11555, TK_RS11560
Mixed, incl. Protein of unknown function DUF257, and Acetyltransferase (GNAT) domain: TK_RS00615, TK_RS00620, TK_RS12080, TK_RS00630, TK_RS02310, TK_RS02315, rgy, TK_RS11690, TK_RS10235, TK_RS10240, TK_RS10245, TK_RS10250
Mixed, incl. Acetyltransferase (GNAT) domain, and DNA topoisomerase, type IA, central: TK_RS00615, TK_RS00620, TK_RS12080, TK_RS00630, TK_RS02310, TK_RS02315, rgy
Protein of unknown function DUF257, and KaiC: TK_RS11690, TK_RS10235, TK_RS10240, TK_RS10245, TK_RS10250
Mostly uncharacterized, incl. Metallo-beta-lactamase: TK_RS08370, TK_RS08375, TK_RS08380, TK_RS08385, TK_RS08390, TK_RS08395
Mostly uncharacterized, incl. Mechanosensitive ion channel, and SRP-dependent cotranslational protein targeting to membrane, translocation: TK_RS09695, TK_RS09700, TK_RS09705, TK_RS09710, TK_RS09715, TK_RS09720, TK_RS09725, TK_RS09730, TK_RS09735, TK_RS09750, TK_RS09755, TK_RS09760, TK_RS09765, secG
Mixed, incl. Mechanosensitive ion channel, and HD/PDEase domain: TK_RS09715, TK_RS09720, TK_RS09725, TK_RS09730, TK_RS09735
SRP-dependent cotranslational protein targeting to membrane, translocation, and Transmembrane: TK_RS09750, TK_RS09755, TK_RS09760, TK_RS09765, secG
Mixed, incl. Indolepyruvate ferredoxin oxidoreductase activity, and Pyrimidine-containing compound catabolic process: iorB, iorA, vapC-2, TK_RS00685, TK_RS00690, TK_RS00695, TK_RS08185, TK_RS08190, TK_RS08195, TK_RS11290
Mixed, incl. Indolepyruvate ferredoxin oxidoreductase activity, and MarR-type HTH domain: iorB, iorA, vapC-2, TK_RS00685, TK_RS00690, TK_RS00695
Mixed, incl. Lipid oxidation, and Pyrimidine-containing compound catabolic process: TK_RS08185, TK_RS08190, TK_RS08195, iorA, TK_RS11290
Mostly uncharacterized, incl. Nickel, and Potassium: TK_RS01465, TK_RS01470, kptA, TK_RS01485, nikR, TK_RS07165, TK_RS07170, TK_RS09435, nnrE, TK_RS09445, TK_RS09450, TK_RS09455, TK_RS09460, TK_RS11685
Mixed, incl. Transglutaminase-like domain, and Pyridine nucleotide-disulphide oxidoreductase, dimerisation domain: TK_RS01465, TK_RS01470, kptA, TK_RS01485, TK_RS09450, TK_RS09455, TK_RS09460, TK_RS11685
Mixed, incl. Nickel, and Potassium: nikR, TK_RS07165, TK_RS07170, TK_RS09435, nnrE, TK_RS09445
